Ribosome 30S subunit in Cognaticolwellia beringensis NB097-1

Genome GCF_002076895.1 (Gammaproteobacteria); 21 of 21 orthologous groups present.

- RpsA, Ribosomal protein S1 (COG0539): B5D82_RS16860 (WP_081153171.1, 555 aa)
- RpsB, Ribosomal protein S2 (COG0052): B5D82_RS16290 (WP_081153010.1, 242 aa)
- RpsC, Ribosomal protein S3 (COG0092): B5D82_RS09310 (WP_081151047.1, 232 aa)
- RpsD, Ribosomal protein S4 or related protein (COG0522): B5D82_RS09400 (WP_077287458.1, 206 aa)
- RpsE, Ribosomal protein S5 (COG0098): B5D82_RS09365 (WP_081151056.1, 169 aa)
- RpsF, Ribosomal protein S6 (COG0360): B5D82_RS06415 (WP_081150059.1, 148 aa)
- RpsG, Ribosomal protein S7 (COG0049): B5D82_RS09255 (WP_081151031.1, 157 aa)
- RpsH, Ribosomal protein S8 (COG0096): B5D82_RS09350 (WP_081151053.1, 131 aa)
- RpsI, Ribosomal protein S9 (COG0103): B5D82_RS06505 (WP_081150081.1, 130 aa)
- RpsJ, Ribosomal protein S10 (COG0051): B5D82_RS09275 (WP_070375080.1, 103 aa)
- RpsK, Ribosomal protein S11 (COG0100): B5D82_RS09395 (WP_076420861.1, 129 aa)
- RpsL, Ribosomal protein S12 (COG0048): B5D82_RS09250 (WP_011045492.1, 124 aa)
- RpsM, Ribosomal protein S13 (COG0099): B5D82_RS09390 (WP_081151060.1, 118 aa)
- RpsN, Ribosomal protein S14 (COG0199): B5D82_RS09345 (WP_081151052.1, 101 aa)
- RpsO, Ribosomal protein S15P/S13E (COG0184): B5D82_RS16550 (WP_081153084.1, 89 aa)
- RpsP, Ribosomal protein S16 (COG0228): B5D82_RS01065 (WP_077286254.1, 82 aa)
- RpsQ, Ribosomal protein S17 (COG0186): B5D82_RS09325 (WP_081151049.1, 83 aa)
- RpsR, Ribosomal protein S18 (COG0238): B5D82_RS06405 (WP_077283912.1, 75 aa)
- RpsS, Ribosomal protein S19 (COG0185): B5D82_RS09300 (WP_081151044.1, 91 aa)
- RpsT, Ribosomal protein S20 (COG0268): B5D82_RS14695 (WP_077287120.1, 86 aa)
- RpsU, Ribosomal protein S21 (COG0828): B5D82_RS02185 (WP_011045067.1, 71 aa)
